Pathway: Fatty acid elongation - Jatropha curcas (Barbados nut)
KEGG pathway jcu00062
Organism: Jatropha curcas (Barbados nut) (Eukaryotes > Plants > Eudicots > Spurge family)
Genes are placed on KEGG's reference pathway by orthology. The organism may not use every step.
Class: Metabolism > Lipid metabolism

Reactions:
trans-2,3-Dehydroacyl-CoA => Acyl-CoA. Acyl-CoA + NADP+ <=> trans-2,3-Dehydroacyl-CoA + NADPH + H+ (R07162, EC 1.3.1.38). Catalysed by mitochondrial enoyl-[acyl-carrier protein] reductase / trans-2-enoyl-CoA reductase: 105628169.
trans-Hex-2-enoyl-CoA => Hexanoyl-CoA. trans-Hex-2-enoyl-CoA + NADPH + H+ <=> Hexanoyl-CoA + NADP+ (R06985, EC 1.3.1.38). Catalysed by mitochondrial enoyl-[acyl-carrier protein] reductase / trans-2-enoyl-CoA reductase: 105628169.
trans-Oct-2-enoyl-CoA => Octanoyl-CoA. Octanoyl-CoA + NADP+ <=> trans-Oct-2-enoyl-CoA + NADPH + H+ (R03776, EC 1.3.1.38). Catalysed by mitochondrial enoyl-[acyl-carrier protein] reductase / trans-2-enoyl-CoA reductase: 105628169.
trans-Dec-2-enoyl-CoA => Decanoyl-CoA. Decanoyl-CoA + NADP+ <=> trans-Dec-2-enoyl-CoA + NADPH + H+ (R04753, EC 1.3.1.38). Catalysed by mitochondrial enoyl-[acyl-carrier protein] reductase / trans-2-enoyl-CoA reductase: 105628169.
2-trans-Dodecenoyl-CoA => Lauroyl-CoA. Lauroyl-CoA + NADP+ <=> 2-trans-Dodecenoyl-CoA + NADPH + H+ (R03856, EC 1.3.1.38). Catalysed by mitochondrial enoyl-[acyl-carrier protein] reductase / trans-2-enoyl-CoA reductase: 105628169.
trans-Tetradec-2-enoyl-CoA => Tetradecanoyl-CoA. Tetradecanoyl-CoA + NADP+ <=> trans-Tetradec-2-enoyl-CoA + NADPH + H+ (R03989, EC 1.3.1.38). Catalysed by mitochondrial enoyl-[acyl-carrier protein] reductase / trans-2-enoyl-CoA reductase: 105628169.
trans-Hexadec-2-enoyl-CoA => Palmitoyl-CoA. Palmitoyl-CoA + NADP+ <=> trans-Hexadec-2-enoyl-CoA + NADPH + H+ (R01278, EC 1.3.1.38). Catalysed by mitochondrial enoyl-[acyl-carrier protein] reductase / trans-2-enoyl-CoA reductase: 105628169.
Palmitoyl-CoA => Hexadecanoic acid. Palmitoyl-CoA + H2O <=> CoA + Hexadecanoic acid (R01274, EC 3.1.2.2, 3.1.2.22). Catalysed by acyl-coenzyme A thioesterase 1/2/4: 105642991; palmitoyl-protein thioesterase: 105632309, 105643191.
Malonyl-CoA + Very-long-chain acyl-CoA => Very-long-chain 3-oxoacyl-CoA. Very-long-chain acyl-CoA + Malonyl-CoA <=> Very-long-chain 3-oxoacyl-CoA + CO2 + CoA (R10825, EC 2.3.1.199). Catalysed by 3-ketoacyl-CoA synthase: 105634862, 105628194, 105632070, 105632222, 105632383, KCS4 (105633800), 105648863, KCS6 (105642024), 105639303, KCS10 (105638055), KCS1 (105642784).
Very-long-chain 3-oxoacyl-CoA => Very-long-chain (3R)-3-hydroxyacyl-CoA. Very-long-chain (3R)-3-hydroxyacyl-CoA + NADP+ <=> Very-long-chain 3-oxoacyl-CoA + NADPH + H+ (R10826, EC 1.1.1.330). Catalysed by 17beta-estradiol 17-dehydrogenase / very-long-chain 3-oxoacyl-CoA reductase: KCR2 (105644725).
Very-long-chain (3R)-3-hydroxyacyl-CoA => Very-long-chain trans-2,3-dehydroacyl-CoA. Very-long-chain (3R)-3-hydroxyacyl-CoA <=> Very-long-chain trans-2,3-dehydroacyl-CoA + H2O (R10827, EC 4.2.1.134). Catalysed by very-long-chain (3R)-3-hydroxyacyl-CoA dehydratase: 105628210, PAS2 (105641681).
Very-long-chain trans-2,3-dehydroacyl-CoA => Long-chain acyl-CoA. Very-long-chain acyl-CoA + NADP+ <=> Very-long-chain trans-2,3-dehydroacyl-CoA + NADPH + H+ (R10828, EC 1.3.1.93). Catalysed by very-long-chain enoyl-CoA reductase: CER10 (105647736).
Long-chain acyl-CoA => Long-chain fatty acid. Long-chain acyl-CoA + H2O <=> Long-chain fatty acid + CoA (R09450, EC 3.1.2.2). Catalysed by acyl-coenzyme A thioesterase 1/2/4: 105642991.

Modules complete in this genome:
Fatty acid elongation in endoplasmic reticulum (M00415)
